RNA biosynthesis > RNA polymerase II-dependent transcription > transcription co-activation > SAGA complex > DUB histone deubiquitinating module > component SUS1/ENY2
Chenopodium quinoa, MapMan bin assignment (PLAZA 5.0)

Identifier: 15.3.4.3.2.3
Parent bin: RNA biosynthesis > RNA polymerase II-dependent transcription > transcription co-activation > SAGA complex > DUB histone deubiquitinating module

Genes assigned to this bin (1):
- AUR62017824
